Menaquinone biosynthesis in Devosia marina

Class: Quinol/quinone metabolism. Proteins placed by automatic annotation (unreviewed entries).

Sub-pathway: menaquinol from 1,4-dihydroxy-2-naphthoate
Step 2 of 2: demethylmenaquinone methyltransferase (EC 2.1.1.163); 2-methoxy-6-polyprenyl-1,4-benzoquinol methylase (EC 2.1.1.201). Genes: ubiE (GO014_08290, A0A7X3FRL4)
  a 2-demethylmenaquinol + S-adenosyl-L-methionine = a menaquinol + S-adenosyl-L-homocysteine + H(+) [RHEA:42640]
  a 2-methoxy-6-(all-trans-polyprenyl)benzene-1,4-diol + S-adenosyl-L-methionine = a 5-methoxy-2-methyl-3-(all-trans-polyprenyl)benzene-1,4-diol + S-adenosyl-L-homocysteine + H(+) [RHEA:28286]
